Peptidoglycan recycling in Thioflexithrix psekupsensis

Class: Cell wall biogenesis. Proteins placed by automatic annotation (unreviewed entries).

Member: anhydro-N-acetylmuramic acid kinase (EC 2.7.1.170). Genes: anmK (TPSD3_13075, A0A251X3I8)
  1,6-anhydro-N-acetyl-beta-muramate + ATP + H2O = N-acetyl-D-muramate 6-phosphate + ADP + H(+) [RHEA:24952]
Member: UDP-N-acetylmuramate L-alanyl-gamma-D-glutamyl-meso-2,6-diaminoheptanedioate ligase (EC 6.3.2.45). Genes: mpl (TPSD3_08705, A0A251X9N0)
  UDP-N-acetyl-alpha-D-muramate + L-alanyl-gamma-D-glutamyl-meso-2,6-diaminopimelate + ATP = UDP-N-acetyl-alpha-D-muramoyl-L-alanyl-gamma-D-glutamyl-meso-2,6-diaminopimelate + ADP + phosphate + H(+) [RHEA:29563]
Other members. Genes: nagZ (TPSD3_15625, A0A251X5P2)
